A KEGG organism pathway
Organism: Klebsiella grimontii (Prokaryotes > Bacteria > Enterobacteria > Klebsiella)
Derived from the reference map by orthology, which does not show that the pathway is active here.

## Genes
* JJJ10_13220: beta-galactosidase [K01190; EC 3.2.1.23]
* JJJ10_13705: N(4)-(beta-N-acetylglucosaminyl)-L-asparaginase [K01444; EC 3.5.1.26]

Name of this pathway: Other glycan degradation - Klebsiella grimontii
KEGG pathway kgr00511
Class: Metabolism > Glycan biosynthesis and metabolism
